Pectin degradation in Caldicellulosiruptor owensensis OL

Class: Glycan metabolism. Proteins placed by automatic annotation (unreviewed entries).

Sub-pathway: 2-dehydro-3-deoxy-D-gluconate from pectin
Step 1 of 5: pectinesterase (EC 3.1.1.11). Genes: Calow_2127 (E4Q6M9)
  [(1->4)-alpha-D-galacturonosyl methyl ester](n) + n H2O = [(1->4)-alpha-D-galacturonosyl](n) + n methanol + n H(+) [RHEA:22380]
Step 4 of 5: 5-dehydro-4-deoxy-D-glucuronate isomerase (EC 5.3.1.17). Genes: kduI (Calow_2118, E4Q6M0)
  5-dehydro-4-deoxy-D-glucuronate = 3-deoxy-D-glycero-2,5-hexodiulosonate [RHEA:23896]
